superpathay of heme b biosynthesis from glutamate

Organism: Physcomitrella patens
Source: MossCyc enzyme list, placed on PMN pathways by enzyme name (computationally predicted pathway/genome database)

Steps:
[tetrapyrrole biosynthesis I (from glutamate)]
1. a tRNAglu + L-glutamate + ATP => an L-glutamyl-[tRNAGlu] + diphosphate + AMP (EC 6.1.1.17; GLURS-RXN)
   no enzyme is linked to this step in the database
2. an L-glutamyl-[tRNAGlu] + NADPH + H+ => (S)-4-amino-5-oxopentanoate + NADP+ + a tRNAglu (EC 1.2.1.70; GLUTRNAREDUCT-RXN)
   enzyme: glutamyl-tRNA reductase, encoded by Pp3c10_16860, Pp3c26_6470, Pp3c4_19350
3. (S)-4-amino-5-oxopentanoate => 5-aminolevulinate (EC 5.4.3.8; GSAAMINOTRANS-RXN)
   enzyme: glutamate-1-semialdehyde aminotransferase, encoded by Pp3c27_4150, Pp3c16_12390
4. 2 5-aminolevulinate => H+ + 2 H2O + porphobilinogen (EC 4.2.1.24; PORPHOBILSYNTH-RXN)
   enzyme: porphobilinogen synthase, encoded by Pp3c4_13690, Pp3c12_10600
5. 4 porphobilinogen + H2O => preuroporphyrinogen + 4 ammonium (EC 2.5.1.61; OHMETHYLBILANESYN-RXN)
   enzyme: hydroxymethylbilane synthase, encoded by Pp3c5_16770, Pp3c15_6300, Pp3c6_15990
6. preuroporphyrinogen => uroporphyrinogen-III + H2O (EC 4.2.1.75; UROGENIIISYN-RXN)
   enzyme: uroporphyrinogen-III synthase, encoded by Pp3c9_18350
[heme b biosynthesis I (aerobic)]
7. uroporphyrinogen-III + 4 H+ => coproporphyrinogen III + 4 CO2 (EC 4.1.1.37; UROGENDECARBOX-RXN)
   enzyme: uroporphyrinogen decarboxylase, encoded by Pp3c13_10750, Pp3c18_16840, Pp3c8_16580, Pp3c24_11950
8. coproporphyrinogen III + dioxygen + 2 H+ => protoporphyrinogen IX + 2 CO2 + 2 H2O (EC 1.3.3.3; RXN0-1461)
   enzyme: coproporphyrinogen III oxidase, encoded by Pp3c21_600, Pp3c22_5800, Pp3c15_4200
9. protoporphyrinogen IX + 3 dioxygen => protoporphyrin IX + 3 hydrogen peroxide (EC 1.3.3.4; PROTOPORGENOXI-RXN)
   enzyme: protoporphyrinogen oxidase, encoded by Pp3c1_34400, Pp3c1_4180
10. protoporphyrin IX + Fe2+ => protoheme + 2 H+ (EC 4.98.1.1; PROTOHEMEFERROCHELAT-RXN; location: periplasm (sensu Gram-negative Bacteria), cytosol)
   enzyme: ferrochelatase, encoded by Pp3c11_6350, Pp3c2_31600, Pp3c1_7091, Pp3c1_7090

Genes (24): Pp3c10_16860, Pp3c26_6470, Pp3c4_19350, Pp3c27_4150, Pp3c16_12390, Pp3c4_13690, Pp3c12_10600, Pp3c5_16770, Pp3c15_6300, Pp3c6_15990, Pp3c9_18350, Pp3c13_10750, Pp3c18_16840, Pp3c8_16580, Pp3c24_11950, Pp3c21_600, Pp3c22_5800, Pp3c15_4200, Pp3c1_34400, Pp3c1_4180, Pp3c11_6350, Pp3c2_31600, Pp3c1_7091, Pp3c1_7090

Identifier: PWY-5918
Pathway class: Heme b Biosynthesis
Sub-pathways: heme b biosynthesis I (aerobic); tetrapyrrole biosynthesis I (from glutamate)
Linked pathways: L-glutamate -> L-glutamate Biosynthesis
Evidence in the reference record: computational

Summary (from the reference record of this pathway):
Heme (protoheme, heme b) is an iron-containing prosthetic group found in many essential proteins including cytochromes and heme-containing globins. In addition to its role in oxidative metabolism, heme also functions as a regulatory molecule in transcription, translation, protein targeting, protein stability, and cellular differentiation. Heme is a porphyrin member of the cyclic tetrapyrroles. Even though it is biosynthesized as protoheme, different derivatives of protoheme can be formed that differ in modifications to the porphyrin ring, including how it is bound to the protein, such as heme o, heme a, heme c, and heme d. The protoheme biosynthetic pathway shown here is found in some bacteria (including Escherichia coli), archaea, and plants. In these organisms the tetrapyrrole biosynthesis pathway starts with glutamate (see above and tetrapyrrole biosynthesis I (from glutamate)). In many other organisms, including animals, fungi, apicomplexan protozoa (such as the malaria parasite Plasmodium falciparum [PMID 15144063]), and members of the α-proteobacteria, the tetrapyrrole biosynthesis pathway starts with glycine and succinyl-CoA. Both the glycine and glutamate pathways are present in the chloroplast-containing Euglena gracilis (reviewed in [PMID 13680202, 15576047, 12051904, 16093570]).
